Organism: Punica granatum
Source: MapMan bin assignment (PLAZA 5.0)

Component (1):
PGR042G2311

Component (2):
PGR119G1021, PGR142G4117

MapMan bin: RNA processing > organelle machinery > pre-mRNA splicing > plastidial RNA splicing > group-II intron splicing > CRS2-CAF splicing factor complexes
Identifier: 16.11.4.1.1.9
Parent bin: RNA processing > organelle machinery > pre-mRNA splicing > plastidial RNA splicing > group-II intron splicing
Child terms with annotated genes: RNA processing > organelle machinery > pre-mRNA splicing > plastidial RNA splicing > group-II intron splicing > CRS2-CAF splicing factor complexes > component CRS2 (1); RNA processing > organelle machinery > pre-mRNA splicing > plastidial RNA splicing > group-II intron splicing > CRS2-CAF splicing factor complexes > component CAF (2)
